Organism: Celeribacter marinus. Proteins placed by automatic annotation (unreviewed entries).

Sub-pathway: cob(II)yrinate a,c-diamide from precorrin-2 (aerobic route)
Step 9 of 10: hydrogenobyrinic acid a,c-diamide synthase (glutamine-hydrolyzing) (EC 6.3.5.9). Genes: cobB (IMCC12053_447, A0A0N9ZCH8)
  hydrogenobyrinate + 2 L-glutamine + 2 ATP + 2 H2O = hydrogenobyrinate a,c-diamide + 2 L-glutamate + 2 ADP + 2 phosphate + 2 H(+) [RHEA:12544]

Sub-pathway: cob(II)yrinate a,c-diamide from sirohydrochlorin (anaerobic route)
Step 6 of 10: cobalt-precorrin-5B (C(1))-methyltransferase (EC 2.1.1.195). Genes: cbiD (IMCC12053_445, A0A0N9ZDP8)
  Co-precorrin-5B + S-adenosyl-L-methionine = Co-precorrin-6A + S-adenosyl-L-homocysteine [RHEA:26285]

Sub-pathway: adenosylcobalamin from cob(II)yrinate a,c-diamide
Step 2 of 7: corrinoid adenosyltransferase (EC 2.5.1.17). Genes: IMCC12053_1504 (A0A0P0A4K3)
  2 cob(II)yrinate a,c diamide + reduced [electron-transfer flavoprotein] + 2 ATP = 2 adenosylcob(III)yrinate a,c-diamide + 2 triphosphate + oxidized [electron-transfer flavoprotein] + 3 H(+) [RHEA:11528]
  2 cob(II)alamin + reduced [electron-transfer flavoprotein] + 2 ATP = 2 adenosylcob(III)alamin + 2 triphosphate + oxidized [electron-transfer flavoprotein] + 3 H(+) [RHEA:28671]
Step 2 of 7: corrinoid adenosyltransferase (EC 2.5.1.17). Genes: IMCC12053_1568 (A0A0P0A9Y0)
  2 cob(II)alamin + reduced [electron-transfer flavoprotein] + 2 ATP = 2 adenosylcob(III)alamin + 2 triphosphate + oxidized [electron-transfer flavoprotein] + 3 H(+) [RHEA:28671]
  2 cob(II)yrinate a,c diamide + reduced [electron-transfer flavoprotein] + 2 ATP = 2 adenosylcob(III)yrinate a,c-diamide + 2 triphosphate + oxidized [electron-transfer flavoprotein] + 3 H(+) [RHEA:11528]
Step 5 of 7: adenosylcobinamide-phosphate guanylyltransferase (EC 2.7.7.62); adenosylcobinamide kinase (EC 2.7.1.156). Genes: IMCC12053_2982 (A0A0P0ADC3)
  adenosylcob(III)inamide phosphate + GTP + H(+) = adenosylcob(III)inamide-GDP + diphosphate [RHEA:22712]
  adenosylcob(III)inamide + GTP = adenosylcob(III)inamide phosphate + GDP + H(+) [RHEA:15765]
  adenosylcob(III)inamide + ATP = adenosylcob(III)inamide phosphate + ADP + H(+) [RHEA:15769]
Step 7 of 7: adenosylcobinamide-GDP ribazoletransferase (EC 2.7.8.26). Genes: cobS (IMCC12053_864, A0A0N9ZGB9)
  alpha-ribazole 5'-phosphate + adenosylcob(III)inamide-GDP = adenosylcob(III)alamin 5'-phosphate + GMP + H(+) [RHEA:23560]
  alpha-ribazole + adenosylcob(III)inamide-GDP = adenosylcob(III)alamin + GMP + H(+) [RHEA:16049]

Not placed at a step:
Other members. Genes: IMCC12053_1546 (A0A0N7HIK7), IMCC12053_1547 (A0A0N9ZEZ4), cobQ (IMCC12053_2568, A0A0N9ZLG5), IMCC12053_1549 (A0A0N9ZPK7), IMCC12053_1548 (A0A0N9ZYY5), IMCC12053_444 (A0A0P0A8S4), cobD (IMCC12053_1555, A0A0P0ABA6)

Pathway: adenosylcobalamin biosynthesis (cofactor biosynthesis) in Celeribacter marinus.
